MapMan bin: Coenzyme metabolism > iron-sulfur cluster assembly machinery > plastidial SUF system > transfer phase > scaffold protein (HCF101)
Species: Manihot esculenta
Database: MapMan bin assignment (MapMan store resource 540)
Identifier: 7.11.1.2.3
Parent bin: Coenzyme metabolism > iron-sulfur cluster assembly machinery > plastidial SUF system > transfer phase

Genes assigned to this bin (1):
- LOC110603000 (fe-S cluster assembly factor HCF101, chloroplastic)
